Carbohydrate-active enzymes of one genome, by CAZy family (locus or protein name [GenBank protein]).
Glycoside Hydrolases (GH) in 14 proteins; GlycosylTransferases (GT) in 28 proteins; Carbohydrate Esterases (CE) in 3 proteins; Auxiliary Activitys (AA) in 1 proteins; Carbohydrate-Binding Modules (CBM) in 6 proteins

GH3
  ACM660_16925 (NagZ) [XOP54597.1]
GH19
  ACM660_11725 (fragment) [XOP53677.1]
GH23
  ACM660_14915 [XOP54239.1]
  ACM660_01015 [XOP55259.1]
  ACM660_14900 [XOP54236.1]
  ACM660_02795 [XOP56892.1]
  ACM660_01010 [XOP55258.1]
GH23+CBM50+CBM50+CBM50+CBM50+CBM50+CBM50+CBM50+CBM50
  ACM660_13905 [XOP54064.1]
GH24
  ACM660_06875 [XOP56329.1]
  ACM660_10570 [XOP53457.1]
GH25
  ACM660_01095 [XOP55273.1]
GH103
  ACM660_08300 (MltB) [XOP56597.1]
  ACM660_19570 [XOP55065.1]
GT2
  ACM660_06250 [XOP56213.1]
  ACM660_16570 [XOP54536.1]
  ACM660_14435 [XOP54154.1]
  ACM660_13340 (PgaC) [XOP53961.1]
  ACM660_00295 [XOP55137.1]
  ACM660_00290 [XOP55136.1]
  ACM660_14690 (PgaC) [XOP54196.1]
  ACM660_00310 [XOP55139.1]
GT4
  ACM660_16660 [XOP57004.1]
  ACM660_00305 [XOP56874.1]
GT19
  ACM660_10635 (LpxB) [XOP53470.1]
GT25
  ACM660_16365 [XOP54501.1]
  ACM660_16355 [XOP54499.1]
  ACM660_16360 [XOP54500.1]
  ACM660_16390 [XOP54506.1]
GT28
  ACM660_18835 (MurG) [XOP54934.1]
GT30
  ACM660_18715 [XOP54911.1]
GT51
  ACM660_14495 (MtgA) [XOP54166.1]
  ACM660_08690 (MrcB) [XOP56664.1]
  ACM660_18025 (PonA) [XOP54804.1]
GT73
  ACM660_16380 [XOP54504.1]
GT107
  ACM660_00475 [XOP55171.1]
GT107+GT107
  ACM660_00525 [XOP55181.1]
GT119
  ACM660_01600 (FtsW) [XOP55364.1]
  ACM660_08305 (RodA) [XOP56598.1]
GT121
  ACM660_17915 [XOP54784.1]
GT122
  ACM660_00300 [XOP55138.1]
GTnc
  ACM660_16385 [XOP54505.1]
CE4
  ACM660_07805 (PuuE) [XOP56504.1]
CE4+GH153
  ACM660_14695 (PgaB) [XOP54197.1]
CE11
  ACM660_18805 (LpxC) [XOP54928.1]
AA10+CBM73
  ACM660_11665 [XOP56967.1]
CBM13
  ACM660_12315 [XOP53782.1]
CBM50
  ACM660_04885 (LysM) [XOP55965.1]
  ACM660_13035 [XOP53906.1]
  ACM660_00915 [XOP55245.1]

Together, these records describe Acinetobacter sp. SEK541.